Fatty acids biosynthesis in Williamsoniiplasma luminosum PIMN-1

Genome GCF_002803985.1 (Mycoplasmota); 1 of 15 orthologous groups present.

- AcpP, Acyl carrier protein (COG0236): ELUMI_RS01685 (WP_035018727.1, 75 aa)
Not found in this genome: AccA (COG0825), AccB (COG0511), AccC (COG0439), AccD (COG0777), FabD (COG0331), FabH (COG0332), FabG (COG1028), FabA (COG0764), FabI (COG0623), FabB (COG0304), PaaJ (COG0183), FadB (COG1250), CaiD (COG1024), CaiA (COG1960)
